Pentose and glucuronate interconversions - Roseibium porphyridii
KEGG pathway rpop00040
Organism: Roseibium porphyridii (Prokaryotes > Bacteria > Alphaproteobacteria > Roseibium)
Projected from a reference pathway through KEGG orthologs, so not all of it need apply to this organism.
Class: Metabolism > Carbohydrate metabolism

Glucuronate degradation, glucuronate => pyruvate + glyceraldehyde-3P (module M00061, complete in this genome)
1. D-Glucuronate <=> D-Fructuronate (R01482, EC 5.3.1.12). Catalysed by glucuronate isomerase: uxaC (K1718_04500).
2. D-Fructuronate <=> D-Mannonate. D-Mannonate + NAD+ <=> D-Fructuronate + NADH + H+ (R02454, EC 1.1.1.57). Catalysed by fructuronate reductase: K1718_04465.
3. D-Mannonate <=> 2-Dehydro-3-deoxy-D-gluconate. D-Mannonate <=> 2-Dehydro-3-deoxy-D-gluconate + H2O (R05606, EC 4.2.1.8). Catalysed by mannonate dehydratase: uxuA (K1718_07555).
4. 2-Dehydro-3-deoxy-D-gluconate <=> 2-Dehydro-3-deoxy-6-phospho-D-gluconate. ATP + 2-Dehydro-3-deoxy-D-gluconate <=> ADP + 2-Dehydro-3-deoxy-6-phospho-D-gluconate (R01541, EC 2.7.1.45). Catalysed by 2-dehydro-3-deoxygluconokinase: K1718_03225, K1718_05725, K1718_25215.
5. 2-Dehydro-3-deoxy-6-phospho-D-gluconate <=> Pyruvate + D-Glyceraldehyde 3-phosphate. 2-Dehydro-3-deoxy-6-phospho-D-gluconate <=> D-Glyceraldehyde 3-phosphate + Pyruvate (R05605, EC 4.1.2.14). Catalysed by 2-dehydro-3-deoxyphosphogluconate aldolase / (4S)-4-hydroxy-2-oxoglutarate aldolase: eda (K1718_10735).

Further reactions
* UDP-glucose <=> UDP-glucuronate. UDP-glucose + H2O + 2 NAD+ <=> UDP-glucuronate + 2 NADH + 2 H+ (R00286, EC 1.1.1.22). Catalysed by UDPglucose 6-dehydrogenase: K1718_21270.
* D-Xylulose <=> D-Xylulose 5-phosphate. ATP + D-Xylulose <=> ADP + D-Xylulose 5-phosphate (R01639, EC 2.7.1.17). Catalysed by xylulokinase: xylB (K1718_00965).
* D-Glucose 1-phosphate => UDP-glucose. UTP + D-Glucose 1-phosphate <=> Diphosphate + UDP-glucose (R00289, EC 2.7.7.9). Catalysed by UTP--glucose-1-phosphate uridylyltransferase: galU (K1718_15390).
* D-Galacturonate <=> D-Tagaturonate (R01983, EC 5.3.1.12). Catalysed by glucuronate isomerase: uxaC.
* D-Tagaturonate => D-Altronate. D-Altronate + NAD+ <=> D-Tagaturonate + NADH + H+ (R02555, EC 1.1.1.58). Catalysed by tagaturonate reductase: K1718_07140.
* L-Xylulose <=> L-Lyxose (R01906, EC 5.3.1.-). Catalysed by L-rhamnose isomerase / sugar isomerase: rhaI (K1718_02910).
* D-Xylose => D-Xylonolactone. D-Xylose + NAD+ <=> D-Xylonolactone + NADH + H+ (R01429, EC 1.1.1.175). Catalysed by D-xylose 1-dehydrogenase: K1718_07160.
* D-Xylonate <=> 2-Dehydro-3-deoxy-D-xylonate. D-Xylonate <=> 2-Dehydro-3-deoxy-D-xylonate + H2O (R02429, EC 4.2.1.82). Catalysed by xylonate dehydratase: K1718_01870.
* 2,5-Dioxopentanoate => 2-Oxoglutarate. 2,5-Dioxopentanoate + NADP+ + H2O <=> 2-Oxoglutarate + NADPH + H+ (R00264, EC 1.2.1.26). Catalysed by 2,5-dioxopentanoate dehydrogenase: K1718_20805, K1718_24135.
* 2,5-Dioxopentanoate => 2-Oxoglutarate. 2,5-Dioxopentanoate + NAD+ + H2O <=> 2-Oxoglutarate + NADH + H+ (R11768, EC 1.2.1.-). Catalysed by alpha-ketoglutaric semialdehyde dehydrogenase: K1718_21050.
* D-Xylose <=> D-Xylulose (R01432, EC 5.3.1.5). Catalysed by xylose isomerase: xylA (K1718_00960).
* Links 2-Dehydro-3-deoxy-L-galactonate and (4S)-4,6-Dihydroxy-2,5-dioxohexanoate. 2-Dehydro-3-deoxy-L-galactonate + NAD+ <=> (4S)-4,6-Dihydroxy-2,5-dioxohexanoate + NADH + H+ (R11035, EC 1.1.1.389). Catalysed by 2-dehydro-3-deoxy-L-galactonate 5-dehydrogenase: K1718_07025.
* 5-Dehydro-4-deoxy-D-glucuronate <=> (4S)-4,6-Dihydroxy-2,5-dioxohexanoate (R04383, EC 5.3.1.17). Catalysed by 4-deoxy-L-threo-5-hexosulose-uronate ketol-isomerase: kduI (K1718_04475).
* 4-Deoxy-L-threo-hex-4-enopyranuronate <=> 5-Dehydro-4-deoxy-D-glucuronate (R13196, EC 4.2.99.25). Catalysed by unsaturated pyranuronate lyase: K1718_04480, K1718_25510.
* 2-Dehydro-3-deoxy-D-gluconate <=> (4S)-4,6-Dihydroxy-2,5-dioxohexanoate. 2-Dehydro-3-deoxy-D-gluconate + NAD+ <=> (4S)-4,6-Dihydroxy-2,5-dioxohexanoate + NADH + H+ (R01542, EC 1.1.1.127). Catalysed by 2-dehydro-3-deoxy-D-gluconate 5-dehydrogenase: kduD (K1718_04470), K1718_07020.
* D-Ribulose 5-phosphate <=> D-Xylulose 5-phosphate (R01529, EC 5.1.3.1). Catalysed by ribulose-phosphate 3-epimerase: rpe (K1718_11855).
* D-Ribulose <=> D-Ribulose 5-phosphate. ATP + D-Ribulose <=> ADP + D-Ribulose 5-phosphate (R01526, EC 2.7.1.47). Catalysed by D-ribulokinase: K1718_18630; D-ribulokinase: K1718_04405.
* D-Ribulose 1-phosphate <=> Glycerone phosphate + Glycolaldehyde (R12696, EC 4.1.2.17). Catalysed by L-fuculose-phosphate aldolase: K1718_04435, K1718_07640.

Modules complete in this genome
* Glucuronate degradation, glucuronate => pyruvate + glyceraldehyde-3P (M00061)
